Gluconeogenesis in Abyssicoccus albus

Class: Carbohydrate biosynthesis. Proteins placed by automatic annotation (unreviewed entries).

Member: glucose-6-phosphate isomerase (EC 5.3.1.9). Genes: pgi (EDD62_0205, A0A1Q1G2K4)
  alpha-D-glucose 6-phosphate = beta-D-fructose 6-phosphate [RHEA:11816]
Member: triose-phosphate isomerase (EC 5.3.1.1). Genes: tpiA (EDD62_0119, A0A3N5BLQ0)
  D-glyceraldehyde 3-phosphate = dihydroxyacetone phosphate [RHEA:18585]
Member: phosphoenolpyruvate carboxykinase (ATP) (EC 4.1.1.49). Genes: pckA (EDD62_0280, A0A3N5CIZ1)
  oxaloacetate + ATP = phosphoenolpyruvate + ADP + CO2 [RHEA:18617]
Member: L-serine ammonia-lyase (EC 4.3.1.17). Genes: EDD62_0173 (A0A1Q1G2N5)
  L-serine = pyruvate + NH4(+) [RHEA:19169]
